orange1.1g004262m.g targets
Citrus sinensis, PlantRegMap

Method: promoter scan with the factor's binding motif, no further support

Genes with the motif in their promoter (139):
orange1.1g045340m.g, orange1.1g033624m.g, orange1.1g032181m.g, orange1.1g046797m.g, orange1.1g043375m.g, orange1.1g044331m.g, orange1.1g037768m.g, orange1.1g003122m.g, orange1.1g038865m.g, orange1.1g037574m.g, orange1.1g044081m.g, orange1.1g034332m.g, orange1.1g018747m.g, orange1.1g032816m.g, orange1.1g046604m.g, orange1.1g003514m.g, orange1.1g009492m.g, orange1.1g022943m.g, orange1.1g047487m.g, orange1.1g030868m.g, orange1.1g002109m.g, orange1.1g019877m.g, orange1.1g039943m.g, orange1.1g046935m.g, orange1.1g035232m.g,
orange1.1g041881m.g, orange1.1g030898m.g, orange1.1g043735m.g, orange1.1g031476m.g, orange1.1g006771m.g, orange1.1g018414m.g, orange1.1g040594m.g, orange1.1g031611m.g, orange1.1g018843m.g, orange1.1g038156m.g, orange1.1g042706m.g, orange1.1g012221m.g, orange1.1g039225m.g, orange1.1g022296m.g, orange1.1g045446m.g, orange1.1g033350m.g, orange1.1g003515m.g, orange1.1g047013m.g, orange1.1g003267m.g, orange1.1g042714m.g, orange1.1g031370m.g, orange1.1g035012m.g, orange1.1g037136m.g, orange1.1g036391m.g, orange1.1g001451m.g,
orange1.1g040923m.g, orange1.1g003750m.g, orange1.1g035335m.g, orange1.1g001263m.g, orange1.1g025852m.g, orange1.1g010459m.g, orange1.1g029228m.g, orange1.1g042396m.g, orange1.1g042997m.g, orange1.1g032973m.g, orange1.1g041532m.g, orange1.1g022309m.g, orange1.1g042130m.g, orange1.1g047435m.g, orange1.1g013084m.g, orange1.1g030672m.g, orange1.1g005920m.g, orange1.1g039456m.g, orange1.1g034243m.g, orange1.1g000133m.g, orange1.1g023423m.g, orange1.1g008876m.g, orange1.1g012156m.g, orange1.1g012242m.g, orange1.1g010473m.g,
orange1.1g041334m.g, orange1.1g017241m.g, orange1.1g044213m.g, orange1.1g040488m.g, orange1.1g018188m.g, orange1.1g038369m.g, orange1.1g046949m.g, orange1.1g043793m.g, orange1.1g042103m.g, orange1.1g011885m.g, orange1.1g046598m.g, orange1.1g005071m.g, orange1.1g020493m.g, orange1.1g010151m.g, orange1.1g045817m.g, orange1.1g042954m.g, orange1.1g035631m.g, orange1.1g046550m.g, orange1.1g025681m.g, orange1.1g024472m.g, orange1.1g046599m.g, orange1.1g036380m.g, orange1.1g037688m.g, orange1.1g028116m.g, orange1.1g009264m.g,
orange1.1g026404m.g, orange1.1g025281m.g, orange1.1g033408m.g, orange1.1g026095m.g, orange1.1g041015m.g, orange1.1g043866m.g, orange1.1g005965m.g, orange1.1g048027m.g, orange1.1g045524m.g, orange1.1g038100m.g, orange1.1g016689m.g, orange1.1g043576m.g, orange1.1g013089m.g, orange1.1g035870m.g, orange1.1g034643m.g, orange1.1g022009m.g, orange1.1g043065m.g, orange1.1g033721m.g, orange1.1g040793m.g, orange1.1g006398m.g, orange1.1g035101m.g, orange1.1g040413m.g, orange1.1g030629m.g, orange1.1g026015m.g, orange1.1g011625m.g,
orange1.1g023825m.g, orange1.1g012326m.g, orange1.1g047408m.g, orange1.1g002746m.g, orange1.1g014069m.g, orange1.1g025056m.g, orange1.1g009495m.g, orange1.1g043916m.g, orange1.1g002969m.g, orange1.1g000334m.g, orange1.1g024913m.g, orange1.1g038116m.g, orange1.1g001574m.g, orange1.1g012497m.g
